Glycosaminoglycan biosynthesis - heparan sulfate / heparin - Helobdella robusta
KEGG pathway hro00534
Organism: Helobdella robusta (Eukaryotes > Animals > other Protostomes > Annelids)
Projected from a reference pathway through KEGG orthologs, so not all of it need apply to this organism.
Class: Metabolism > Glycan biosynthesis and metabolism

Glycosaminoglycan biosynthesis, linkage tetrasaccharide (module M00057, partly present):
1) [Protein]-L-serine => (Xyl)1 (Ser)1. UDP-D-xylose + [Protein]-L-serine <=> UDP + G00154 (R05925, EC 2.4.2.26). Catalysed by protein xylosyltransferase: HELRODRAFT_159777.
2) (Xyl)1 (Ser)1 => (Gal)1 (Xyl)1 (Ser)1. UDP-D-galactose + G00154 <=> UDP + G00155 (R05926, EC 2.4.1.133). Catalysed by xylosylprotein 4-beta-galactosyltransferase: HELRODRAFT_133632.
3) (Gal)1 (Xyl)1 (Ser)1 => (Gal)2 (Xyl)1 (Ser)1. UDP-D-galactose + G00155 <=> UDP + G00156 (R05927, EC 2.4.1.134). Catalysed by galactosylxylosylprotein 3-beta-galactosyltransferase: HELRODRAFT_169080.
4) (Gal)2 (Xyl)1 (Ser)1 => (Gal)2 (GlcA)1 (Xyl)1 (Ser)1. Reaction R05928. No gene is listed for this step.

Glycosaminoglycan biosynthesis, heparan sulfate backbone (module M00059, partly present):
1) (Gal)2 (GlcA)1 (Xyl)1 (Ser)1 => (Gal)2 (GlcA)1 (GlcNAc)1 (Xyl)1 (Ser)1. UDP-N-acetyl-D-glucosamine + G00157 <=> UDP + G00162 (R05930, EC 2.4.1.223). Catalysed by alpha-1,4-N-acetylglucosaminyltransferase EXTL3: HELRODRAFT_83262.
2) (Gal)2 (GlcA)1 (GlcNAc)1 (Xyl)1 (Ser)1 => (Gal)2 (GlcA)2 (GlcNAc)1 (Xyl)1 (Ser)1. UDP-D-glucuronate + G00162 <=> UDP + G00163 (R05935, EC 2.4.1.225). Catalysed by glucuronyl/N-acetylglucosaminyl transferase EXT1: HELRODRAFT_119925; glucuronyl/N-acetylglucosaminyl transferase EXT2: HELRODRAFT_186788.
3) (Gal)2 (GlcA)2 (GlcNAc)1 (Xyl)1 (Ser)1 => (Gal)2 (GlcA)2 (GlcNAc)2 (Xyl)1 (Ser)1. UDP-N-acetyl-D-glucosamine + G00163 <=> UDP + G00164 (R05936, EC 2.4.1.224). Catalysed by alpha-1,4-N-acetylglucosaminyltransferase EXTL3: HELRODRAFT_83262.

Further reactions:
  G00164 + UDP-D-glucuronate <=> G00165 + UDP (R10138, EC 2.4.1.225). Catalysed by glucuronyl/N-acetylglucosaminyl transferase EXT1: HELRODRAFT_119925; glucuronyl/N-acetylglucosaminyl transferase EXT2: HELRODRAFT_186788.
  G00165 + UDP-N-acetyl-D-glucosamine <=> G13062 + UDP (R10139, EC 2.4.1.224). Catalysed by glucuronyl/N-acetylglucosaminyl transferase EXT1: HELRODRAFT_119925; glucuronyl/N-acetylglucosaminyl transferase EXT2: HELRODRAFT_186788.

Other genes on the map:
  HELRODRAFT_142574: hypothetical protein [K01793; EC 5.1.3.17]
  HELRODRAFT_73819: hypothetical protein [K08103; EC 2.8.2.-]
  HELRODRAFT_157311: hypothetical protein [K07809; EC 2.8.2.30]
  HELRODRAFT_69374: hypothetical protein [K08104; EC 2.8.2.23]
  HELRODRAFT_82775: hypothetical protein [K08104; EC 2.8.2.23]
